Organism: Aquirufa nivalisilvae. Proteins placed by automatic annotation (unreviewed entries).

Sub-pathway: 1,4-dihydroxy-2-naphthoate from chorismate
Step 2 of 7: 2-succinyl-5-enolpyruvyl-6-hydroxy-3-cyclohexene-1-carboxylic-acid synthase (EC 2.2.1.9). Genes: menD (HME7025_01601, A0A2S2DVK0)
  isochorismate + 2-oxoglutarate + H(+) = 5-enolpyruvoyl-6-hydroxy-2-succinyl-cyclohex-3-ene-1-carboxylate + CO2 [RHEA:25593]
Step 6 of 7: 1,4-dihydroxy-2-naphthoyl-CoA synthase (EC 4.1.3.36). Genes: menB (HME7025_01489, A0A2S2DVD9)
  2-succinylbenzoyl-CoA + H(+) = 1,4-dihydroxy-2-naphthoyl-CoA + H2O [RHEA:26562]

Pathway: 1,4-dihydroxy-2-naphthoate biosynthesis (quinol/quinone metabolism) in Aquirufa nivalisilvae.
